One subsystem of EMBL GEMs Burkholderia ubonensis MSMB22, a genome-scale metabolic model of Burkholderia ubonensis MSMB22: 3 reactions and 6 genes.
The model file names no subsystems; reactions are grouped by the subsystem or pathway that their identifiers have in BiGG, VMH, KEGG or MetaCyc, so a group may be only a fragment of its pathway.

- Crotonoyl-CoA + H+ + NADH => Butanoyl-CoA + NAD+ in the cytosol. Acyl-CoA dehydrogenase (butanoyl-CoA) (EC 1.3.99.2), encoded by WP_045565446.1 or WP_045565918.1 or WP_045567120.1.
- H+ + Trans-Hex-2-enoyl-CoA + NADH => Hexanoyl-CoA (n-C6:0CoA) + NAD+ in the cytosol. Acyl-CoA dehydrogenase (hexanoyl-CoA) (EC 1.3.1.44), encoded by WP_045565918.1.
- ATP + CoA + Tetradecanoate (n-C14:0) => AMP + Diphosphate + Tetradecanoyl-CoA (n-C14:0CoA) in the cytosol. Fatty acid  CoA ligase  tetradecanoate, encoded by WP_045564603.1 or WP_045565691.1 or WP_045566908.1.

Subsystem: Fatty Acid Degradation